Organism: Agrococcus casei LMG 22410. Proteins placed by automatic annotation (unreviewed entries).

Sub-pathway: D-glyceraldehyde 3-phosphate and acetaldehyde from 2-deoxy-alpha-D-ribose 1-phosphate
Step 2 of 2: deoxyribose-phosphate aldolase (EC 4.1.2.4). Genes: deoC (CZ674_02090, A0A1R4F1P4)
  2-deoxy-D-ribose 5-phosphate = D-glyceraldehyde 3-phosphate + acetaldehyde [RHEA:12821]

Pathway: 2-deoxy-D-ribose 1-phosphate degradation (carbohydrate degradation) in Agrococcus casei LMG 22410.
